A KEGG organism pathway
Organism: Vibrio sabulosilitoris MAO6
Projected from a reference pathway through KEGG orthologs, so not all of it need apply to this organism.
Only part of this genome's gene assignments is listed here.

[Reaction sequence 1 (genes listed for only part of it)]
1. Nitrate => Nitrite. Nitrite + Acceptor + H2O <=> Nitrate + Reduced acceptor (R00798, EC 1.7.99.-). Catalysed by nitrate reductase (cytochrome): napA (MAO6_32910). Alternatively: 2 Ferrocytochrome + Nitrate <=> 2 Ferricytochrome + Nitrite + H2O (R03071, EC 1.9.6.1). Catalysed by nitrate reductase (cytochrome): napA.
2. Nitrite => Ammonia. Reaction R00787 or R05712.

[Further reactions]
  Nitrogen => Ammonia. 16 ATP + Nitrogen + 8 Reduced ferredoxin + 8 H+ + 16 H2O <=> 16 Orthophosphate + 16 ADP + 8 Oxidized ferredoxin + 2 Ammonia + Hydrogen (R05185, EC 1.18.6.1). Catalysed by nitrogenase iron protein NifH: nifH (MAO6_24020).
  L-Glutamate <=> Ammonia. L-Glutamate + NADP+ + H2O <=> 2-Oxoglutarate + Ammonia + NADPH + H+ (R00248, EC 1.4.1.13). Catalysed by glutamate synthase (NADPH) large chain: gltB_1 (MAO6_09170).
  L-Glutamine => L-Glutamate. 2 L-Glutamate + NADP+ <=> L-Glutamine + 2-Oxoglutarate + NADPH + H+ (R00114, EC 1.4.1.13). Catalysed by glutamate synthase (NADPH) large chain: gltB_1.

Name of this pathway: Nitrogen metabolism - Vibrio sabulosilitoris MAO6
KEGG pathway vsb00910
Class: Metabolism > Energy metabolism

[Modules complete in this genome]
  Dissimilatory nitrate reduction, nitrate => ammonia (M00530)
